Organism: Tripterygium wilfordii
Source: MapMan bin assignment (PLAZA 5.0)

Large subunit (2):
TWI31G0613, TWI75G0848

Small subunit (1):
TWI79G1638

MapMan bin: Amino acid metabolism > biosynthesis > glutamate family > glutamate-derived amino acids > arginine > carbamoyl phosphate synthetase heterodimer
Identifier: 4.1.1.1.2.1
Parent bin: Amino acid metabolism > biosynthesis > glutamate family > glutamate-derived amino acids > arginine
Child terms with annotated genes: Amino acid metabolism > biosynthesis > glutamate family > glutamate-derived amino acids > arginine > carbamoyl phosphate synthetase heterodimer > large subunit (2); Amino acid metabolism > biosynthesis > glutamate family > glutamate-derived amino acids > arginine > carbamoyl phosphate synthetase heterodimer > small subunit (1)
